MapMan bin: Vesicle trafficking > multi-pathway trafficking regulation > target membrane fusion > SNARE membrane fusion complexes > Qc-type SNARE components
Species: Lotus japonicus
Database: MapMan bin assignment (MapMan store resource 543)
Identifier: 22.5.3.1.4
Parent bin: Vesicle trafficking > multi-pathway trafficking regulation > target membrane fusion > SNARE membrane fusion complexes
Child terms with annotated genes: Vesicle trafficking > multi-pathway trafficking regulation > target membrane fusion > SNARE membrane fusion complexes > Qc-type SNARE components > SYP5-group component (2); Vesicle trafficking > multi-pathway trafficking regulation > target membrane fusion > SNARE membrane fusion complexes > Qc-type SNARE components > SYP6-group component (2); Vesicle trafficking > multi-pathway trafficking regulation > target membrane fusion > SNARE membrane fusion complexes > Qc-type SNARE components > SYP7-group component (3); Vesicle trafficking > multi-pathway trafficking regulation > target membrane fusion > SNARE membrane fusion complexes > Qc-type SNARE components > Bs14-group component (2); Vesicle trafficking > multi-pathway trafficking regulation > target membrane fusion > SNARE membrane fusion complexes > Qc-type SNARE components > SFT12-group component (2)

Vesicle trafficking > multi-pathway trafficking regulation > target membrane fusion > SNARE membrane fusion complexes > Qc-type SNARE components > SYP5-group component (2):
- lotjagi1g1v0022700
- lotjagi6g1v0153300

Vesicle trafficking > multi-pathway trafficking regulation > target membrane fusion > SNARE membrane fusion complexes > Qc-type SNARE components > SYP6-group component (2):
lotjagi1g1v0028700, lotjagi6g1v0159100

Vesicle trafficking > multi-pathway trafficking regulation > target membrane fusion > SNARE membrane fusion complexes > Qc-type SNARE components > SYP7-group component (3):
lotjagi1g1v0692200, lotjagi3g1v0159300, lotjagi5g1v0076900

Vesicle trafficking > multi-pathway trafficking regulation > target membrane fusion > SNARE membrane fusion complexes > Qc-type SNARE components > Bs14-group component (2):
- lotjagi1g1v0711500_lc
- lotjagi6g1v0007000

Vesicle trafficking > multi-pathway trafficking regulation > target membrane fusion > SNARE membrane fusion complexes > Qc-type SNARE components > SFT12-group component (2):
lotjagi1g1v0140300 lotjagi1g1v0342300
